MapMan bin: Carbohydrate metabolism > starch metabolism > degradation > phosphorylation > glucan, water dikinase (GWD)
Species: Zea mays
Database: MapMan bin assignment (PLAZA 5.0)
Identifier: 3.2.3.1.1
Parent bin: Carbohydrate metabolism > starch metabolism > degradation > phosphorylation

Genes assigned to this bin (1):
- LOC100381411 (Alpha-glucan water dikinase 1 chloroplastic)
